Clusters of the STRING functional association network
Organism: Zea mays

Protein transport by the Tat complex: A0A1D6GLJ8, B8A0G3_MAIZE, TATC, TATB, TATA
Peptidyl-prolyl cis-trans isomerase, PpiC-type, and Phosphatidylinositol-4-phosphate 5-kinase: A0A1D6EY34, A0A1D6J8B8, LOC100383415, A0A1D6K3H1, A0A1D6L2E7, A0A1D6NZT2, B6T401_MAIZE, B6TQC5_MAIZE, NAC40, Gpm827, PPIM_MAIZE
Peptidyl-prolyl cis-trans isomerase, PpiC-type, and Microsome: A0A1D6EY34, A0A1D6NZT2, B6T401_MAIZE, B6TQC5_MAIZE, Gpm827, PPIM_MAIZE
Mixed, incl. Electron-transferring-flavoprotein dehydrogenase activity, and Phytanoyl-CoA dioxygenase-like: A0A1D6EFG5, A0A1D6G6H2, LOC100216714, A0A1D6IF39, A0A1D6L046, A0A1D6L1M0, LOC103650978, Pco100812, A0A1D6NW85, A0A1Q0XJ63, A0A1R3PPE3, A0A1X7YHU3, PSA3, PYG7, K7V323_MAIZE, K7VC17_MAIZE
Beta-glucanase activity, and Phytanoyl-CoA dioxygenase-like: LOC100216714, A0A1D6L1M0, A0A1D6NW85, A0A1Q0XJ63, A0A1R3PPE3
Electron-transferring-flavoprotein dehydrogenase activity, and SGT family: A0A1D6G6H2, A0A1D6IF39, Pco100812, A0A1X7YHU3, PSA3, PYG7
Mixed, incl. tRNA threonylcarbamoyladenosine metabolic process, and Lipid A metabolic process: NAC94, LOC103649504, A0A1D6FN31, A0A1D6FR55, A0A1D6G3E7, LOC103625838, A0A1D6GQJ0, A0A1D6HS16, A0A1D6HZG9, A0A1D6J5G1, A0A1D6J5V6, A0A1D6JG30, A0A1D6JRU0, LOC103644520, A0A1D6K349, A0A1D6K888, A0A1D6K8X3, A0A1D6KF80, A0A1D6KG05, LOC103643054, A0A1D6L6I0, A0A1D6L9Y5, A0A1D6MHR1, A0A1D6MLM9, A0A1D6MR64, A0A1D6MRI9, A0A1D6MRJ0, A0A1D6N1F9, A0A1D6N6V1, Si660054d09, A0A1D6NV27, A0A1D6PEZ1, A0A1D6PYB3, A0A1D6QBN6, A0A1D6QK78, A0A1X7YHX4, A0A1X7YID1, B4F7V1_MAIZE, Cl26646_1, Cl537_1(357), B4FP49_MAIZE, B4FTS8_MAIZE, B4FYG1_MAIZE, B4FZG6_MAIZE, B6TSV2_MAIZE, B6TX33_MAIZE, C0HI10_MAIZE, C0P2Q3_MAIZE, C4IYW6_MAIZE, K7U567_MAIZE, K7VFN3_MAIZE, KDSB
tRNA threonylcarbamoyladenosine metabolic process, and Lipid A metabolic process: LOC103649504, A0A1D6FN31, A0A1D6FR55, A0A1D6G3E7, A0A1D6GQJ0, A0A1D6HZG9, A0A1D6J5G1, A0A1D6J5V6, A0A1D6JG30, A0A1D6JRU0, LOC103644520, A0A1D6K349, A0A1D6K8X3, A0A1D6KF80, A0A1D6KG05, LOC103643054, A0A1D6L6I0, A0A1D6L9Y5, A0A1D6MHR1, A0A1D6MLM9, A0A1D6MR64, A0A1D6MRI9, A0A1D6MRJ0, A0A1D6N1F9, A0A1D6N6V1, Si660054d09, A0A1D6NV27, A0A1D6PEZ1, A0A1D6PYB3, A0A1D6QBN6, A0A1D6QK78, A0A1X7YHX4, A0A1X7YID1, B4F7V1_MAIZE, Cl26646_1, Cl537_1(357), B4FP49_MAIZE, B4FYG1_MAIZE, B4FZG6_MAIZE, B6TSV2_MAIZE, C0HI10_MAIZE, C0P2Q3_MAIZE, C4IYW6_MAIZE, K7VFN3_MAIZE, KDSB
tRNA threonylcarbamoyladenosine metabolic process, and Phosphoglycolate phosphatase-like, domain 2: LOC103649504, A0A1D6FN31, A0A1D6FR55, A0A1D6GQJ0, A0A1D6J5G1, A0A1D6J5V6, A0A1D6JG30, A0A1D6JRU0, A0A1D6K349, A0A1D6K8X3, A0A1D6KG05, LOC103643054, A0A1D6L6I0, A0A1D6L9Y5, A0A1D6MHR1, A0A1D6MLM9, A0A1D6MR64, A0A1D6MRI9, A0A1D6MRJ0, A0A1D6N1F9, Si660054d09, A0A1D6NV27, A0A1D6PEZ1, A0A1D6PYB3, A0A1D6QBN6, A0A1D6QK78, A0A1X7YHX4, A0A1X7YID1, Cl26646_1, Cl537_1(357), B4FYG1_MAIZE, B4FZG6_MAIZE, C0HI10_MAIZE, C0P2Q3_MAIZE, K7VFN3_MAIZE
tRNA threonylcarbamoyladenosine metabolic process: A0A1D6FR55, A0A1D6GQJ0, A0A1D6J5G1, A0A1D6JG30, A0A1D6JRU0, A0A1D6K349, A0A1D6KG05, A0A1D6L6I0, A0A1D6L9Y5, A0A1D6MHR1, A0A1D6MLM9, A0A1D6MR64, A0A1D6MRI9, A0A1D6MRJ0, A0A1D6N1F9, Si660054d09, A0A1D6NV27, A0A1D6PEZ1, A0A1D6PYB3, A0A1D6QBN6, A0A1X7YHX4, A0A1X7YID1, B4FYG1_MAIZE, C0HI10_MAIZE, C0P2Q3_MAIZE
EKC/KEOPS complex: A0A1D6FR55, A0A1D6GQJ0, A0A1D6J5G1, A0A1D6JG30, A0A1D6JRU0, A0A1D6K349, A0A1D6KG05, A0A1D6L6I0, A0A1D6L9Y5, A0A1D6MHR1, A0A1D6MLM9, A0A1D6MR64, A0A1D6N1F9, A0A1D6NV27, A0A1D6PEZ1, B4FYG1_MAIZE
EKC/KEOPS complex: A0A1D6GQJ0, A0A1D6J5G1, A0A1D6JG30, A0A1D6JRU0, A0A1D6K349, A0A1D6KG05, A0A1D6L9Y5, A0A1D6MLM9, A0A1D6MR64, A0A1D6NV27, B4FYG1_MAIZE
EKC/KEOPS complex: A0A1D6JG30, A0A1D6K349, A0A1D6L9Y5, A0A1D6MLM9, A0A1D6NV27
Telomere recombination, and Kae1/TsaD family: A0A1D6MRI9, A0A1D6MRJ0, A0A1D6PYB3, A0A1X7YHX4, C0P2Q3_MAIZE
Mixed, incl. Protein CbbY-like, and Amidohydrolase: A0A1D6J5V6, LOC103643054, Cl26646_1, Cl537_1(357), B4FZG6_MAIZE, K7VFN3_MAIZE
Lipid A metabolic process, and SIS domain: A0A1D6G3E7, A0A1D6HZG9, LOC103644520, A0A1D6KF80, A0A1D6N6V1, B4F7V1_MAIZE, B4FP49_MAIZE, B6TSV2_MAIZE, C4IYW6_MAIZE, KDSB
Lipid A metabolic process, and MobA-like NTP transferase domain: A0A1D6G3E7, A0A1D6HZG9, LOC103644520, B4F7V1_MAIZE, KDSB
Mixed, incl. OST-HTH/LOTUS domain, and Ribosomal S3Ae family: A0A1D6F0G0, Pco098770, Rps24, Si606058c09b, rps13
Pyrimidine salvage, and Hydrophobic seed protein domain: NAC94, LOC103625838, A0A1D6HS16, A0A1D6K888, B4FTS8_MAIZE, B6TX33_MAIZE
Mixed, incl. IPP transferase, and Maf-like protein: LOC103645883, LOC103646208, LOC103649047, A0A1D6F6J8, LOC103648137, A0A1D6GIJ3, A0A1D6HEP6, LOC109942982, LOC103642098, A0A1D6JUA8, A0A1D6K2U3, A0A1D6L2Z3, A0A1D6L908, IPT, IPT5, B4F9G7_MAIZE, Gpm679, IPT1, Umc1543, C0PKB3_MAIZE, CKX5, K7TM25_MAIZE, CKX1
Mixed, incl. IPP transferase, and GTPase HflX: LOC103645883, LOC103649047, A0A1D6HEP6, LOC109942982, LOC103642098, A0A1D6L2Z3, A0A1D6L908, IPT, IPT5, IPT1, CKX5, CKX1
Mixed, incl. GTPase HflX, and IPP transferase: LOC103649047, A0A1D6HEP6, LOC109942982, LOC103642098, A0A1D6L2Z3, A0A1D6L908
IPP transferase, and Oxygen oxidoreductase covalent FAD-binding site: IPT, IPT5, IPT1, CKX5, CKX1
Maf-like protein, and Cytokinin biosynthesis: A0A1D6F6J8, A0A1D6GIJ3, A0A1D6JUA8, A0A1D6K2U3, Gpm679, Umc1543, C0PKB3_MAIZE, K7TM25_MAIZE
Cytochrome P450, E-class, group I: A0A1D6E5E4, A0A1D6E6Z0, LOC103646260, A0A1D6ERG3, A0A1D6EZF4, LOC109941639, LOC103626026, A0A1D6GLN2, LOC109939182, LOC103626061, A0A1D6H2U4, A0A1D6H5N2, LOC100281774, A0A1D6J2H9, A0A1D6J8B1, A0A1D6JHM2, A0A1D6JMX4, LOC100279836, A0A1D6K1U2, A0A1D6K3B2, LOC103635519, A0A1D6KFG0, A0A1D6KQU8, A0A1D6L5N1, A0A1D6LE97, A0A1D6LGK6, A0A1D6M561, A0A1D6MPA7, A0A1D6NI50, A0A1D6NI51, A0A1D6PAM5, A0A1D6PT32, A0A1D6Q073, A0A1D6Q074, B4F9X2_MAIZE, B4FF52_MAIZE, B4FU95_MAIZE, B6SRJ8_MAIZE, CYP714B3, B6SV20_MAIZE, B6SXS5_MAIZE, CYP78A53, B6TAZ6_MAIZE, C0P762_MAIZE, C0PC22_MAIZE, C0PCX4_MAIZE, C4JB85_MAIZE, K7TGI7_MAIZE, K7TRL0_MAIZE, K7UXL1_MAIZE, K7V3P2_MAIZE, K7VEG4_MAIZE, K7W1T9_MAIZE
Cytochrome P450, E-class, group I: A0A1D6E5E4, A0A1D6E6Z0, LOC109941639, LOC103626026, LOC109939182, LOC103626061, A0A1D6H5N2, LOC100281774, A0A1D6J2H9, A0A1D6K1U2, A0A1D6K3B2, LOC103635519, A0A1D6KFG0, A0A1D6L5N1, A0A1D6NI50, A0A1D6PT32, A0A1D6Q073, A0A1D6Q074, B4F9X2_MAIZE, B4FF52_MAIZE, CYP714B3, B6SXS5_MAIZE, C0P762_MAIZE, K7TRL0_MAIZE, K7UXL1_MAIZE, K7V3P2_MAIZE, K7VEG4_MAIZE, K7W1T9_MAIZE
Mixed, incl. NADPH-hemoprotein reductase activity, and Cytochrome P450, E-class, group IV: A0A1D6E5E4, LOC109941639, LOC103626026, LOC109939182, LOC100281774, A0A1D6J2H9, A0A1D6K3B2, LOC103635519, A0A1D6KFG0, A0A1D6NI50, A0A1D6PT32, B4F9X2_MAIZE, B4FF52_MAIZE, C0P762_MAIZE, K7TRL0_MAIZE, K7VEG4_MAIZE, K7W1T9_MAIZE
Mixed, incl. Cytochrome P450, E-class, group IV, and Toxin biosynthetic process: LOC109941639, LOC103626026, LOC109939182, A0A1D6K3B2, LOC103635519, A0A1D6KFG0, A0A1D6NI50, A0A1D6PT32, B4F9X2_MAIZE, C0P762_MAIZE, K7VEG4_MAIZE, K7W1T9_MAIZE
Mixed, incl. Cytochrome P450, E-class, group IV, and Toxin biosynthetic process: LOC109939182, LOC103635519, A0A1D6KFG0, A0A1D6PT32, C0P762_MAIZE, K7VEG4_MAIZE, K7W1T9_MAIZE
Wax biosynthetic process, and Cytochrome P450, E-class, group I: LOC109941639, LOC103626026, A0A1D6K3B2, A0A1D6NI50, B4F9X2_MAIZE
Mixed, incl. Sesquiterpenoid catabolic process, and NADPH-hemoprotein reductase activity: A0A1D6E5E4, LOC100281774, A0A1D6J2H9, B4FF52_MAIZE, K7TRL0_MAIZE
Mixed, incl. Wax biosynthetic process, and Flavone biosynthetic process: A0A1D6E6Z0, A0A1D6H5N2, A0A1D6Q073, A0A1D6Q074, B6SXS5_MAIZE, K7UXL1_MAIZE, K7V3P2_MAIZE
Mixed, incl. Peptide chain elongation, and Uncharacterised protein family Ycf23: A0A1D6EFR3, A0A1D6H1M4, LOC103644298, A0A1D6NJK6, A0A1X7YI93
Cytochrome P450, E-class, group I: LOC103646260, A0A1D6ERG3, A0A1D6EZF4, A0A1D6GLN2, A0A1D6H2U4, A0A1D6J8B1, A0A1D6JHM2, A0A1D6JMX4, LOC100279836, A0A1D6KQU8, A0A1D6LE97, A0A1D6LGK6, A0A1D6M561, A0A1D6MPA7, A0A1D6NI51, A0A1D6PAM5, B4FU95_MAIZE, B6SRJ8_MAIZE, B6SV20_MAIZE, CYP78A53, B6TAZ6_MAIZE, C0PC22_MAIZE, C0PCX4_MAIZE, C4JB85_MAIZE, K7TGI7_MAIZE
Mixed, incl. Cytochrome P450, E-class, group IV, and Wax biosynthetic process: LOC103646260, A0A1D6ERG3, A0A1D6EZF4, A0A1D6GLN2, A0A1D6J8B1, A0A1D6JHM2, A0A1D6JMX4, LOC100279836, A0A1D6LE97, A0A1D6LGK6, A0A1D6MPA7, B4FU95_MAIZE, B6TAZ6_MAIZE, C0PC22_MAIZE, C0PCX4_MAIZE, C4JB85_MAIZE, K7TGI7_MAIZE
Mixed, incl. Sporopollenin biosynthetic process, and Response to arsenic-containing substance: LOC103646260, A0A1D6EZF4, A0A1D6J8B1, A0A1D6JMX4, LOC100279836, A0A1D6LE97, A0A1D6MPA7, B6TAZ6_MAIZE, C0PCX4_MAIZE, K7TGI7_MAIZE
Wax biosynthetic process, and Cytochrome P450: LOC103646260, A0A1D6J8B1, A0A1D6LE97, A0A1D6MPA7, K7TGI7_MAIZE
Mixed, incl. Alkane 1-monooxygenase activity, and NADPH-hemoprotein reductase activity: A0A1D6KQU8, A0A1D6M561, A0A1D6NI51, A0A1D6PAM5, CYP78A53
Mixed, incl. Gibberellin catabolic process, and Wax biosynthetic process: A0A1D6F4G3, A0A1D6GY61, A0A1D6IT84, LOC100273577, LOC103633048, A0A1D6KE89, A0A1D6LTU6, LOC103630512, IDP692, A0A1D6P897, B4FS98_MAIZE, B4G0Y8_MAIZE, B6SSR6_MAIZE, B6SZ21_MAIZE, K7VQ71_MAIZE
Mixed, incl. Wax biosynthetic process, and Positive regulation of organ growth: LOC100273577, LOC103633048, A0A1D6KE89, A0A1D6LTU6, LOC103630512, IDP692, A0A1D6P897, B4FS98_MAIZE, B6SSR6_MAIZE, K7VQ71_MAIZE
